Organism: Spirodela polyrhiza
Source: MapMan bin assignment (MapMan store resource 545)

9-1-1 sensor complex (3):
spipo0g0141800, spipo1g0040200, spipo6g0046400

9-1-1 complex recruiting factor (1):
spipo11g0041800

Transducer kinase complex (2):
spipo5g0069000 spipo16g0016600

Checkpoint activation factor (1):
spipo13g0012400

MapMan bin: DNA damage response > DNA damage sensing and signalling > ATR pathway
Identifier: 14.1.2
Parent bin: DNA damage response > DNA damage sensing and signalling
Child terms with annotated genes: DNA damage response > DNA damage sensing and signalling > ATR pathway > 9-1-1 DNA damage sensor complex (3); DNA damage response > DNA damage sensing and signalling > ATR pathway > 9-1-1 complex recruiting factor (RAD17) (1); DNA damage response > DNA damage sensing and signalling > ATR pathway > ATR-ATRIP transducer kinase complex (2); DNA damage response > DNA damage sensing and signalling > ATR pathway > checkpoint activation factor (MEI1) (1)
